Cyanoamino acid metabolism - Thalassotalea nanhaiensis
KEGG pathway tnn00460
Organism: Thalassotalea nanhaiensis (Prokaryotes > Bacteria > other Gammaproteobacteria > Thalassotalea)
Projected from a reference pathway through KEGG orthologs, so not all of it need apply to this organism.
Only part of this genome's gene assignments is listed here.
Class: Metabolism > Metabolism of other amino acids

Reactions:
L-Asparagine => L-Aspartate. L-Asparagine + H2O <=> L-Aspartate + Ammonia (R00485, EC 3.5.1.1). Catalysed by L-asparaginase: RI845_00865.
3-Cyano-L-alanine => gamma-Glutamyl-beta-cyanoalanine. 3-Cyano-L-alanine + L-Glutamate <=> gamma-Glutamyl-beta-cyanoalanine + H2O (R03970, EC 2.3.2.2). Catalysed by gamma-glutamyltranspeptidase / glutathione hydrolase: ggt (RI845_03720), ggt (RI845_10955), ggt (RI845_17300).
3-Aminopropiononitrile => gamma-Glutamyl-beta-aminopropiononitrile. 3-Aminopropiononitrile + L-Glutamate <=> gamma-Glutamyl-beta-aminopropiononitrile + H2O (R03971, EC 2.3.2.2). Catalysed by gamma-glutamyltranspeptidase / glutathione hydrolase: ggt.
Dhurrin => (S)-4-Hydroxymandelonitrile. Dhurrin + H2O <=> (S)-4-Hydroxymandelonitrile + beta-D-Glucose (R10035, EC 3.2.1.21). Catalysed by beta-glucosidase: RI845_14960; beta-glucosidase: RI845_04400.
Glycine <=> L-Serine. 5,10-Methylenetetrahydrofolate + Glycine + H2O <=> Tetrahydrofolate + L-Serine (R00945, EC 2.1.2.1). Catalysed by glycine hydroxymethyltransferase: glyA (RI845_04810).
Prunasin => Mandelonitrile. Prunasin + H2O <=> Mandelonitrile + D-Glucose (R02558, EC 3.2.1.21). Catalysed by beta-glucosidase: RI845_14960; beta-glucosidase: RI845_04400.
Amygdalin => Prunasin. Prunasin + D-Glucose <=> Amygdalin + H2O (R02985, EC 3.2.1.21). Catalysed by beta-glucosidase: RI845_14960; beta-glucosidase: RI845_04400.
Lotaustralin => (2R)-2-Hydroxy-2-methylbutanenitrile. Lotaustralin + H2O <=> (2R)-2-Hydroxy-2-methylbutanenitrile + beta-D-Glucose (R10039, EC 3.2.1.21). Catalysed by beta-glucosidase: RI845_14960; beta-glucosidase: RI845_04400.
Linamarin => Acetone cyanohydrin. Linamarin + H2O <=> Acetone cyanohydrin + beta-D-Glucose (R10040, EC 3.2.1.21). Catalysed by beta-glucosidase: RI845_14960; beta-glucosidase: RI845_04400.
